Purine nucleoside salvage in Methylomonas denitrificans

Class: Purine metabolism. Proteins placed by automatic annotation (unreviewed entries).

Member: S-methyl-5'-thioinosine phosphorylase (EC 2.4.2.44). Genes: JT25_019590 (A0A126TA46)
  S-methyl-5'-thioinosine + phosphate = 5-(methylsulfanyl)-alpha-D-ribose 1-phosphate + hypoxanthine [RHEA:30643]
